One subsystem of Gut microbiome atlas model msp_0434, a genome-scale metabolic model of unclassified Ruminococcus (metagenomic species pangenome msp_0434): 5 reactions.
The model file names no subsystems; reactions are grouped by the subsystem or pathway that their identifiers have in BiGG, VMH, KEGG or MetaCyc, so a group may be only a fragment of its pathway.

reaction | equation | compartment | EC | gene rule | PMID
ATP:pyridoxal 5'-phosphotransferase | ATP + Pyridoxal => ADP + Pyridoxal phosphate | cytosol | 2.7.1.35 | - | -
ATP:pyridoxal 5'-phosphotransferase | ATP + Pyridoxol => ADP + Pyridoxine phosphate | cytosol | 2.7.1.35 | - | -
ATP:pyridoxal 5'-phosphotransferase | ATP + PM => ADP + Pyridoxamine phosphate | cytosol | 2.7.1.35 | - | -
O-Phospho-4-hydroxy-L-threonine:2-oxoglutarate aminotransferase | 2-Oxoglutarate + 4-(Phosphonooxy)-threonine <=> L-Glutamate + 2-Oxo-3-hydroxy-4-phosphobutanoate | cytosol | 2.6.1.52 | - | -
O-Phospho-4-hydroxy-L-threonine phospho-lyase (adding water) | H2O + 4-(Phosphonooxy)-threonine => Phosphate + H+ + 4-Hydroxy-L-threonine | cytosol | 4.2.3.1 | - | -

Subsystem: Vitamin B6 metabolism